AGORA2 Roseburia intestinalis ERR2230070: NAD metabolism
Organism: Roseburia intestinalis ERR2230070
15 reactions and 10 genes.

reaction | equation | compartment | EC | gene rule | PMID
ASPO1: L-aspartate oxidase | L-aspartate + H2O + O2 -> Hydrogen peroxide + Ammonium + Oxaloacetate | cytosol | 1.4.3.16 | ERR2230070.contigs.RAST.CDS.3384 | -
ASPO5: L-aspartate oxidase | L-aspartate + Fumarate -> H+ + Iminoaspartate + Succinate | cytosol | 1.4.3.16 | - | -
QULNS: quinolinate synthase | Dihydroxyacetone phosphate + Iminoaspartate -> 2 H2O + phosphate + quinolinate(2-) | cytosol | 4.1.99.- | ERR2230070.contigs.RAST.CDS.3385 | -
NNDPR: Nicotinate-Nucleotide Diphosphorylase (Carboxylating) | 2 H+ + 5-Phospho-alpha-D-ribose 1-diphosphate + quinolinate(2-) -> CO2 + Nicotinate D-ribonucleotide + Diphosphate | cytosol | 2.4.2.19 | ERR2230070.contigs.RAST.CDS.3383 | -
NNATr: Nicotinate-Nucleotide Adenylyltransferase | ATP + H+ + Nicotinate D-ribonucleotide -> Deamino-NAD+ + Diphosphate | cytosol | 2.7.7.1, 2.7.7.18 | ERR2230070.contigs.RAST.CDS.3348 | -
NADS1: NAD synthase (nh3) | ATP + Deamino-NAD+ + Ammonium -> AMP + H+ + NAD+ + Diphosphate | cytosol | 6.3.1.5, 6.3.5.1 | ERR2230070.contigs.RAST.CDS.819 | -
NADS2: NAD Synthase (Glutamine-Hydrolysing) | ATP + Deamino-NAD+ + L-glutamine + H2O -> AMP + L-glutamate + H+ + NAD+ + Diphosphate | cytosol | 6.3.5.1 | ERR2230070.contigs.RAST.CDS.819 | -
NNDMBRT: Nicotinate-nucleotide dimethylbenzimidazole phosphoribosyltransferase | 5,6-Dimethylbenzimidazole + Nicotinate D-ribonucleotide -> N1-(5-Phospho-alpha-D-ribosyl)-5,6-dimethylbenzimidazole + H+ + Nicotinate | cytosol | 2.4.2.21 | ERR2230070.contigs.RAST.CDS.1117 | -
NAPRT: NAPRTase | H+ + Nicotinate + 5-Phospho-alpha-D-ribose 1-diphosphate -> Nicotinate D-ribonucleotide + Diphosphate | cytosol | 2.4.2.11 | ERR2230070.contigs.RAST.CDS.3016 | -
NT5C: Nicotinate D-Ribonucleotide Phosphohydrolase | H2O + Nicotinate D-ribonucleotide -> Nicotinate D-ribonucleoside + phosphate | cytosol | 3.1.3.-, 3.1.3.5 | ERR2230070.contigs.RAST.CDS.2119 | -
NP1_r: nucleotide phosphatase | H+ + Nicotinate + alpha-D-Ribose 1-phosphate <-> Nicotinate D-ribonucleoside + phosphate | cytosol | 2.4.2.1 | ERR2230070.contigs.RAST.CDS.970 | -
ASPO6: L-aspartate oxidase | L-aspartate + O2 -> Hydrogen peroxide + H+ + Iminoaspartate | cytosol | 1.4.3.16 | ERR2230070.contigs.RAST.CDS.3384 | -
NADK: NAD Kinase | ATP + NAD+ -> ADP + H+ + NADP+ | cytosol | 2.7.1.23 | ERR2230070.contigs.RAST.CDS.1155 | -
NADK2: NAD kinase (dTTP) | dTTP + NAD+ -> dTDP + H+ + NADP+ | cytosol | 2.7.1.23 | ERR2230070.contigs.RAST.CDS.1155 | -
PNP: Purine-Nucleoside Phosphorylase | phosphate + N-Ribosylnicotinamide <-> H+ + Nicotinamide + alpha-D-Ribose 1-phosphate | cytosol | 2.4.2.-, 2.4.2.1 | ERR2230070.contigs.RAST.CDS.970 | -

Genes: ERR2230070.contigs.RAST.CDS.3384, ERR2230070.contigs.RAST.CDS.1155, ERR2230070.contigs.RAST.CDS.819, ERR2230070.contigs.RAST.CDS.3016, ERR2230070.contigs.RAST.CDS.3348, ERR2230070.contigs.RAST.CDS.1117, ERR2230070.contigs.RAST.CDS.3383, ERR2230070.contigs.RAST.CDS.970, ERR2230070.contigs.RAST.CDS.2119, ERR2230070.contigs.RAST.CDS.3385